A KEGG organism pathway
Organism: Torulaspora delbrueckii (Eukaryotes > Fungi > Ascomycetes > Saccharomycetes)
Genes are placed on KEGG's reference pathway by orthology. The organism may not use every step.

[Interactions and regulation (reference wiring, genes placed by orthology)]
TDEL0C02080/TDEL0C02360 binds TDEL0H00340/TDEL0C03990/TDEL0E02240 and TDEL0E05440.
TDEL0A07480 activates TDEL0E05440.
TDEL0B00460 activates TDEL0C06720/TDEL0B03590/TDEL0H02970.
TDEL0E01070 binds TDEL0D01700 group (TDEL0D01700, TDEL0E01420, TDEL0C01780, TDEL0A01420).
TDEL0D02030/TDEL0C01700/TDEL0A04060 binds TDEL0H01560.
TDEL0A05330 binds TDEL0H01560 and TDEL0C06120.

[Genes]
TDEL0D01700 (TDEL_0D01700): hypothetical protein [K10956]
TDEL0E01420 (TDEL_0E01420): hypothetical protein [K10956]
TDEL0C01780 (TDEL_0C01780): hypothetical protein [K09481]
TDEL0A01420 (TDEL_0A01420): hypothetical protein [K07342]
TDEL0A05150 (TDEL_0A05150): hypothetical protein [K12275]
TDEL0A06430 (TDEL_0A06430): hypothetical protein [K09540]
TDEL0E04150 (TDEL_0E04150): hypothetical protein [K12666]
TDEL0G03050 (TDEL_0G03050): hypothetical protein [K12667]
TDEL0F01350 (TDEL_0F01350): hypothetical protein [K12668]
TDEL0C04200 (TDEL_0C04200): hypothetical protein [K12669]
TDEL0A04150 (TDEL_0A04150): hypothetical protein [K12669]
TDEL0H03030 (TDEL_0H03030): hypothetical protein [K12670]
TDEL0A00800 (TDEL_0A00800): hypothetical protein [K00730]
TDEL0D06110 (TDEL_0D06110): hypothetical protein [K12691]
TDEL0F02490 (TDEL_0F02490): hypothetical protein [K07151; EC 2.4.99.18]
TDEL0F02570 (TDEL_0F02570): hypothetical protein [K01228; EC 3.2.1.106]
TDEL0H03520 (TDEL_0H03520): hypothetical protein [K14001]
TDEL0B07110 (TDEL_0B07110): hypothetical protein [K09486]
TDEL0E03870 (TDEL_0E03870): hypothetical protein [K09490; EC 5.6.1.10]
TDEL0D01640 (TDEL_0D01640): hypothetical protein [K09523]
TDEL0B03790 (TDEL_0B03790): hypothetical protein [K14002]
TDEL0G03440 (TDEL_0G03440): hypothetical protein [K05546; EC 3.2.1.207]
TDEL0B02050 (TDEL_0B02050): hypothetical protein [K08288]
TDEL0H02040 (TDEL_0H02040): hypothetical protein [K08054]
TDEL0C00640 (TDEL_0C00640): hypothetical protein [K01230; EC 3.2.1.113]
TDEL0D00600 (TDEL_0D00600): hypothetical protein [K23741; EC 3.2.1.209]
TDEL0C00250 (TDEL_0C00250): hypothetical protein [K10080]
TDEL0A07480 (TDEL_0A07480): hypothetical protein [K14003]
TDEL0E05440 (TDEL_0E05440): hypothetical protein [K07953; EC 3.6.5.-]
TDEL0C02080 (TDEL_0C02080): hypothetical protein [K14004]
TDEL0C02360 (TDEL_0C02360): hypothetical protein [K14005]
TDEL0H00340 (TDEL_0H00340): hypothetical protein [K14006]
TDEL0C03990 (TDEL_0C03990): hypothetical protein [K14007]
TDEL0E02240 (TDEL_0E02240): hypothetical protein [K14007]
TDEL0H03940 (TDEL_0H03940): hypothetical protein [K11718; EC 2.4.1.-]
TDEL0C06720 (TDEL_0C06720): hypothetical protein [K09580; EC 5.3.4.1]
TDEL0B03590 (TDEL_0B03590): hypothetical protein [K09584; EC 5.3.4.1]
TDEL0H02970 (TDEL_0H02970): hypothetical protein [K13996; EC 5.3.4.1]
TDEL0B00460 (TDEL_0B00460): hypothetical protein [K10976; EC 1.8.4.-]
TDEL0F02120 (TDEL_0F02120): hypothetical protein [K10088]
TDEL0E01070 (TDEL_0E01070): hypothetical protein [K14009]
TDEL0B03110 (TDEL_0B03110): hypothetical protein [K13989]
TDEL0A03770 (TDEL_0A03770): hypothetical protein [K13989]
TDEL0D02030 (TDEL_0D02030): hypothetical protein [K24348]
TDEL0C01700 (TDEL_0C01700): hypothetical protein [K14012]
TDEL0A04060 (TDEL_0A04060): hypothetical protein [K14013]
TDEL0H01560 (TDEL_0H01560): hypothetical protein [K13525]
TDEL0A05330 (TDEL_0A05330): hypothetical protein [K14015]
TDEL0C06120 (TDEL_0C06120): hypothetical protein [K14016]
TDEL0F01620 (TDEL_0F01620): hypothetical protein [K03283]
TDEL0A00840 (TDEL_0A00840): hypothetical protein [K03283]
TDEL0C01500 (TDEL_0C01500): hypothetical protein [K03283]
TDEL0C04350 (TDEL_0C04350): hypothetical protein [K09503]
TDEL0C04600 (TDEL_0C04600): hypothetical protein [K09503]
TDEL0F03910 (TDEL_0F03910): hypothetical protein [K09503]
TDEL0G02800 (TDEL_0G02800): hypothetical protein [K09518]
TDEL0A06800 (TDEL_0A06800): hypothetical protein [K04079]
TDEL0A05340 (TDEL_0A05340): hypothetical protein [K09485]
TDEL0C04840 (TDEL_0C04840): hypothetical protein [K09562]
TDEL0H02640 (TDEL_0H02640): hypothetical protein [K14017]
TDEL0D03350 (TDEL_0D03350): hypothetical protein [K13993]
TDEL0F04930 (TDEL_0F04930): hypothetical protein [K13993]
TDEL0C00350 (TDEL_0C00350): hypothetical protein [K13719; EC 3.1.2.-]
TDEL0F00270 (TDEL_0F00270): hypothetical protein [K14018]
TDEL0C02590 (TDEL_0C02590): hypothetical protein [K10839]
TDEL0B00600 (TDEL_0B00600): hypothetical protein [K04523]
TDEL0A05180 (TDEL_0A05180): hypothetical protein [K01456; EC 3.5.1.52]
TDEL0C02410 (TDEL_0C02410): hypothetical protein [K10597; EC 2.3.2.27]
TDEL0E04730 (TDEL_0E04730): hypothetical protein [K03237]
TDEL0E02600 (TDEL_0E02600): hypothetical protein [K08852; EC 2.7.11.1, 3.1.26.-]
TDEL0H02490 (TDEL_0H02490): hypothetical protein [K10661; EC 2.3.2.27]
TDEL0C01550 (TDEL_0C01550): hypothetical protein [K04554; EC 2.3.2.23]
TDEL0B06570 (TDEL_0B06570): hypothetical protein [K04555; EC 2.3.2.23]
TDEL0B00810 (TDEL_0B00810): hypothetical protein [K14022]
TDEL0C02070 (TDEL_0C02070): hypothetical protein [K14023]
TDEL0G04250 (TDEL_0G04250): hypothetical protein [K10601; EC 2.3.2.27]
TDEL0A04350 (TDEL_0A04350): hypothetical protein [K14024]
TDEL0F02100 (TDEL_0F02100): hypothetical protein [K06689; EC 2.3.2.23]
TDEL0A00470 (TDEL_0A00470): hypothetical protein [K03868; EC 2.3.2.32]
TDEL0H01480 (TDEL_0H01480): hypothetical protein [K03347]
TDEL0E02570 (TDEL_0E02570): hypothetical protein [K03094]

This pathway is Protein processing in endoplasmic reticulum - Torulaspora delbrueckii.
KEGG pathway tdl04141
Class: Genetic Information Processing > Folding, sorting and degradation
